2259134.3 (emmamglass/PATHGENN): Transport
Organism: Sutterella megalosphaeroides
41 reactions.
The model file names no subsystems; reactions are grouped by the subsystem or pathway that their identifiers have in BiGG, VMH, KEGG or MetaCyc, so a group may be only a fragment of its pathway.

1. deoxycytidine transport via diffusion (extracellular to periplasm)
   Deoxycytidine [extracellular] ⇌ Deoxycytidine [cytosol]

2. Biotin ABC transporter
   BIOT [extracellular] + H2O [extracellular] + ATP [cytosol] → ADP [cytosol] + Phosphate [cytosol] + H+ [cytosol] + BIOT [cytosol]

3. ATP phosphohydrolase (polar-amino-acid-importing), EC 3.6.3.21
   L-Tyrosine [extracellular] + H2O [extracellular] + ATP [cytosol] → ADP [cytosol] + Phosphate [cytosol] + H+ [cytosol] + L-Tyrosine [cytosol]

4. Thiamine Transport Via Abc System, EC 7.6.2.p
   Thiamin [extracellular] + H2O [extracellular] + ATP [cytosol] → ADP [cytosol] + Phosphate [cytosol] + H+ [cytosol] + Thiamin [cytosol]

5. Cotransport of L-histidine and H+
   2 H+ [extracellular] + 2 L-Histidine [extracellular] ⇌ 2 H+ [cytosol] + 2 L-Histidine [cytosol]

6. -
   L-Glutamate [extracellular] + L-Proline [extracellular] ⇌ L-Glutamate [cytosol] + L-Proline [cytosol]

7. aspartate-glutamate peroxisomal shuttle
   L-Glutamate [extracellular] + L-Aspartate [extracellular] ⇌ L-Glutamate [cytosol] + L-Aspartate [cytosol]

8. Nitrogen exchange, diffusion
   N2 [extracellular] ⇌ N2 [cytosol]

9. Pantothenate transport via diffusion (extracellular to periplasm)
   PAN [extracellular] ⇌ PAN [cytosol]

10. TRANS-RXN-227.cm
   Citrulline [extracellular] ⇌ Citrulline [cytosol]

11. Folate Transport (Plasma Membrane)
   Folate [extracellular] ⇌ Folate [cytosol]

12. adenosine transport via diffusion (extracellular to periplasm)
   Adenosine [extracellular] ⇌ Adenosine [cytosol]

13. Fructose transport via PEP:Pyr PTS (f6p generating)
   D-Fructose [extracellular] + Phosphoenolpyruvate [cytosol] → Pyruvate [cytosol] + D-fructose-6-phosphate [cytosol]

14. Oxaloacetate Decarboxylase (na pump)
   Oxaloacetate [extracellular] + H+ [extracellular] + 2 Na+ [extracellular] ⇌ CO2 [cytosol] + Pyruvate [cytosol] + 2 Na+ [cytosol]

15. L-asparagine transport via ABC system (periplasm), EC 3.6.3.21
   L-Asparagine [extracellular] + H2O [extracellular] + ATP [cytosol] → ADP [cytosol] + Phosphate [cytosol] + H+ [cytosol] + L-Asparagine [cytosol]

16. Trithionate Reductase
   Trithionate [extracellular] + Menaquinol 8 [extracellular] ⇌ Menaquinone 8 [cytosol] + Sulfite [cytosol] + H2S2O3 [cytosol]

17. calcium efflux  via ABC system, EC 3.6.3.-, 3.6.3.8, 7.2.2.h
   Ca2+ [extracellular] + H2O [extracellular] + ATP [cytosol] ⇌ ADP [cytosol] + Phosphate [cytosol] + Ca2+ [cytosol] + H+ [cytosol]

18. Rxnbwi-115367.Ce
   Co2+ [extracellular] + H2O [extracellular] + ATP [cytosol] ⇌ ADP [cytosol] + Phosphate [cytosol] + H+ [cytosol] + Co2+ [cytosol]

19. Cotransport of L-phenylalanine and H+
   2 L-Phenylalanine [extracellular] + 2 H+ [extracellular] ⇌ 2 L-Phenylalanine [cytosol] + 2 H+ [cytosol]

20. Nonpolar-Amino-Acid-Transporting Atpase, EC 3.6.3.22
   L-Valine [extracellular] + H2O [extracellular] + ATP [cytosol] → L-Valine [cytosol] + ADP [cytosol] + Phosphate [cytosol] + H+ [cytosol]

21. Chloride/Proton Antiport
   2 Cl- [extracellular] + H+ [extracellular] ⇌ H+ [cytosol] + 2 Cl- [cytosol]

22. nitrite Reductase (Menaquinole-8, periplasm)
   Nitrite [extracellular] + H+ [extracellular] + 3 Menaquinol 8 [extracellular] → 2 H2O [cytosol] + NH3 [cytosol] + 3 Menaquinone 8 [cytosol]

23. Riboflavin permease
   Riboflavin [extracellular] ⇌ Riboflavin [cytosol]

24. Cotransport of L-alanine and H+
   2 L-Alanine [extracellular] + 2 H+ [extracellular] ⇌ 2 L-Alanine [cytosol] + 2 H+ [cytosol]

25. Abc-Type Manganese Permease Complex, EC 3.6.3.35, 3.A.1.15.-, 7.2.2.c
   Mn2+ [extracellular] + H2O [extracellular] + ATP [cytosol] ⇌ Mn2+ [cytosol] + ADP [cytosol] + Phosphate [cytosol] + H+ [cytosol]

26. Cotransport of L-cysteine and H+
   2 L-Cysteine [extracellular] + 2 H+ [extracellular] ⇌ 2 H+ [cytosol] + 2 L-Cysteine [cytosol]

27. JM_Cre_733
   Citrate [extracellular] + Oxaloacetate [extracellular] + H+ [extracellular] ⇌ Oxaloacetate [cytosol] + H+ [cytosol] + Citrate [cytosol]

28. Light_rxn_1
   2 NADPH [cytosol] + O2 [cytosol] + 14 H+ [cytosol] → 2 H2O [extracellular] + 2 NADP [cytosol] + 12 H+ [extracellular]

29. Light_rxn_2
   3 ADP [cytosol] + 3 Phosphate [extracellular] + 14 H+ [extracellular] ⇌ 3 H2O [cytosol] + 3 ATP [cytosol] + 11 H+ [cytosol]

30. Cotransport of L-methionine and H+
   2 L-Methionine [extracellular] + 2 H+ [extracellular] ⇌ 2 L-Methionine [cytosol] + 2 H+ [cytosol]

31. Nonpolar-Amino-Acid-Transporting Atpase, EC 3.6.3.22
   H2O [extracellular] + ATP [cytosol] + L-Tryptophan [extracellular] → ADP [cytosol] + Phosphate [cytosol] + L-Tryptophan [cytosol] + H+ [cytosol]

32. Atp Phosphohydrolase (Polar-Amino-Acid-Importing), EC 3.6.3.21
   L-Threonine [extracellular] + H2O [extracellular] + ATP [cytosol] → ADP [cytosol] + Phosphate [cytosol] + H+ [cytosol] + L-Threonine [cytosol]

33. Mg2+-Importing Atpase, EC 3.6.3.2, 7.2.2.m
   H2O [extracellular] + ATP [cytosol] + Mg [extracellular] → ADP [cytosol] + Phosphate [cytosol] + H+ [cytosol] + Mg [cytosol]

34. Vitamin B6 Transport (Plasma Membrane)
   Pyridoxol [extracellular] ⇌ Pyridoxol [cytosol]

35. Cotransport of L-leucine and H+
   2 H+ [extracellular] + 2 L-Leucine [extracellular] ⇌ 2 H+ [cytosol] + 2 L-Leucine [cytosol]

36. Cotransport of L-serine and H+
   2 L-Serine [extracellular] + 2 H+ [extracellular] ⇌ 2 L-Serine [cytosol] + 2 H+ [cytosol]

37. L-Lysine Transport Out Via Proton Antiport Reversible
   L-Lysine [extracellular] + H+ [extracellular] ⇌ L-Lysine [cytosol] + H+ [cytosol]

38. Cotransport of L-glycine and H+
   2 Glycine [extracellular] + 2 H+ [extracellular] ⇌ 2 Glycine [cytosol] + 2 H+ [cytosol]

39. L-Isoleucine Transport In Via Sodium Symport
   L-Isoleucine [extracellular] + Na+ [extracellular] ⇌ L-Isoleucine [cytosol] + Na+ [cytosol]

40. D-Glucose Transport Via Pep:Pyr Pts
   D-Glucose [extracellular] + Phosphoenolpyruvate [cytosol] → Pyruvate [cytosol] + D-glucose-6-phosphate [cytosol]

41. sodium independent glutamine/arginine exchange
   L-Arginine [extracellular] + L-Glutamine [extracellular] ⇌ L-Arginine [cytosol] + L-Glutamine [cytosol]